Isoleucine, leucine, valine biosynthesis in Zoogloeaceae bacteirum Par-f-2

Genome GCA_003054515.1 (Betaproteobacteria); 11 of 11 orthologous groups present.

- IlvA, Threonine deaminase (COG1171; EC 4.3.1.19): C3497_04890 (AVZ80663.1, 416 aa), C3497_13690 (AVZ80357.1, 506 aa)
- IlvB, Acetolactate synthase large subunit (COG0028; EC 2.2.1.6): C3497_04025 (AVZ78706.1, 555 aa), C3497_05695 (AVZ78979.1, 570 aa)
- IlvH, Acetolactate synthase small subunit (COG0440; EC 2.2.1.6): C3497_04030 (AVZ78707.1, 104 aa), C3497_05690 (AVZ78978.1, 163 aa)
- IlvC, Ketol-acid reductoisomerase (COG0059; EC 1.1.1.86): C3497_05685 (AVZ78977.1, 338 aa)
- IlvD, Dihydroxyacid dehydratase (COG0129; EC 4.2.1.9): C3497_00500 (AVZ78110.1, 616 aa)
- LeuA, Isopropylmalate synthase (COG0119; EC 2.3.3.13): C3497_01115 (AVZ78224.1, 308 aa), C3497_05675 (AVZ78975.1, 511 aa), C3497_06150 (AVZ79057.1, 390 aa), C3497_13345 (AVZ80296.1, 568 aa)
- LeuC, 3-isopropylmalate dehydratase large subunit (COG0065; EC 4.2.1.33): C3497_04050 (AVZ78711.1, 468 aa)
- LeuD, 3-isopropylmalate dehydratase small subunit (COG0066; EC 4.2.1.33): C3497_04055 (AVZ78712.1, 212 aa)
- IlvE, Branched-chain amino acid aminotransferase (COG0115; EC 2.6.1.42): C3497_03190 (AVZ78571.1, 306 aa), C3497_07240 (AVZ79248.1, 589 aa), C3497_14645 (AVZ80525.1, 285 aa)
- AspB, Alanine aminotransferase (COG0436; EC 2.6.1.2): C3497_04940 (AVZ78860.1, 431 aa), C3497_06810 (AVZ79172.1, 398 aa), C3497_12715 (AVZ80187.1, 391 aa), C3497_12935 (AVZ80226.1, 389 aa)
- TyrB, Aromatic amino acid transferase (COG1448; EC 2.6.1.57): C3497_05400 (AVZ78932.1, 402 aa)
